Organism: Prunus mume
Source: PlantRegMap
Method: promoter motif matches that lie in conserved elements or pass the FunTFBS conservation filter

Targets with a functional binding site (FunTFBS) (40):
LOC103337345 LOC103336199 LOC103343475 LOC103332367 LOC103319607 LOC103327266 LOC103334080 LOC103324618 LOC103324531 LOC103332780 LOC103339253 LOC103334420 LOC103318699 CBF LOC103321566 LOC103343476 LOC103320194 LOC103338047 LOC103337272 LOC103342733 LOC103324536 LOC103334486 LOC103341092 LOC103327368 LOC103341233
LOC103336887 LOC103335200 LOC103330884 LOC103338665 LOC103338689 LOC103324177 LOC103325252 LOC103324313 LOC103329628 LOC103337082 LOC103319879 LOC103339720 LOC103325504 LOC103332614 LOC103341844

Targets with a motif in a conserved element (129):
LOC103341492, LOC103327642, LOC103338920, LOC103332798, LOC103320881, LOC103327527, LOC103342960, LOC103323253, LOC103340823, LOC103322013, LOC103338699, LOC103338675, LOC103341759, LOC103339759, LOC103325228, LOC103339438, LOC103331933, LOC103334491, LOC103340492, LOC103337955, LOC103331685, LOC103321096, LOC103338316, LOC103334202, LOC103340157,
LOC103334269, LOC103336885, LOC103321595, LOC103321724, LOC103327636, LOC103320795, LOC103328123, LOC103340872, LOC103335532, LOC103341410, LOC103336869, LOC103344521, LOC103329125, LOC103343270, LOC103329591, LOC103334617, LOC103318678, LOC103341515, LOC103336844, LOC103321841, LOC103332586, LOC103321496, LOC103337095, LOC103328244, LOC103320485,
LOC103319805, LOC103319883, LOC103342139, LOC103321034, LOC103337224, LOC103338716, LOC103331653, LOC103338327, LOC103323038, LOC103334127, LOC103341493, LOC103337919, LOC103342867, LOC103339533, LOC103321419, LOC103332081, LOC103325182, LOC103323096, LOC103342298, LOC103333420, LOC103341205, LOC103336872, LOC103341520, LOC103340574, LOC103333182,
LOC103325790, LOC103321068, LOC103338777, LOC103335615, LOC103336329, LOC103330484, LOC103327196, LOC103341727, LOC103326984, LOC103341880, LOC103325439, LOC103340028, LOC103335258, LOC103337592, LOC103322065, LOC103321544, LOC103335367, LOC103319868, LOC103341510, LOC103335165, LOC103329017, rps18, LOC103333187, LOC103327287, LOC103343604,
LOC103340039, LOC103323647, LOC103339724, LOC103329598, LOC103337239, LOC103322161, LOC103337158, LOC103327916, LOC103321397, LOC103328426, LOC103328094, LOC103319342, LOC103320869, LOC103333945, LOC103339866, LOC103340056, LOC103338190, LOC103334805, LOC103322685, LOC103343932, LOC103340837, LOC103333299, LOC103327934, LOC103331768, LOC103320970,
LOC103334797, LOC103335333, LOC103339007, LOC103319715

Regulon: LOC103320813 targets
Product: BES1/BZR1 homolog protein 1
